Receptor: GALR2
Organism: Sus scrofa

Ligands in cell-cell communication lists:
- GAL (Galanin peptides): listed by ConnectomeDB2025; inferred from the human pair; PMID 11600206, 24517231, 9480833, 9685625, 9722565, 9832121
- GALP (Galanin-like peptide): listed by ConnectomeDB2025; inferred from the human pair; PMID 15944009
- SPX: listed by ConnectomeDB2025; inferred from the human pair; PMID 24517231, 30305242